Peroxisome - Amaranthus tricolor (tampala)
KEGG pathway atri04146
Organism: Amaranthus tricolor (tampala) (Eukaryotes > Plants > Eudicots > Amaranth family)
Derived from the reference map by orthology, which does not show that the pathway is active here.
Class: Cellular Processes > Transport and catabolism

Interactions and regulation (reference wiring, genes placed by orthology):
130817673 [PEX1] is linked to 130823882 [PEX6] (relation type not given).
130802985 [PEX7] is linked to 130818378 [PEX5] (relation type not given).
130818378 [PEX5] is linked to 130798641 [PEX14] (relation type not given).
130825313 [PEX13]/130809620 [PEX13] is linked to 130798641 [PEX14] (relation type not given).

Genes:
130827919: peroxisome biogenesis protein 16 [K13335]
130815156: peroxisome biogenesis protein 3-2-like [K13336]
130828741: peroxisome biogenesis protein 19-1-like [K13337]
130817673: peroxisomal ATPase PEX1 [K13338; EC 3.6.4.-]
130823882: peroxisomal ATPase PEX6 isoform X1 [K13339; EC 3.6.4.-]
130802985: peroxisome biogenesis protein 7 [K13341]
130818378: peroxisome biogenesis protein 5 [K13342]
130798641: peroxisomal membrane protein PEX14 [K13343]
130825313: peroxisomal membrane protein 13-like [K13344]
130809620: peroxisomal membrane protein 13-like [K13344]
130828291: peroxisome biogenesis protein 12 [K13345]
130804026: peroxisome biogenesis factor 10 isoform X1 [K13346; EC 2.3.2.27]
130800778: peroxisome biogenesis protein 2 isoform X1 [K06664; EC 2.3.2.27, 2.3.2.36]
130824143: peroxisomal membrane protein PMP22 [K13347]
130824185: protein sym-1-like [K13347]
130825647: peroxisomal membrane protein PMP22 [K13347]
130826082: protein sym-1-like [K13347]
130807315: protein SYM1 [K13348]
130802836: protein SYM1 [K13348]
130816098: protein sym-1 [K13348]
130804698: peroxisomal nicotinamide adenine dinucleotide carrier isoform X1 [K13354]
130823630: peroxisomal nicotinamide adenine dinucleotide carrier-like [K13354]
130802255: 2-hydroxyacyl-CoA lyase [K12261; EC 4.1.2.63]
130821107: phytanoyl-CoA dioxygenase [K00477; EC 1.14.11.18]
130804752: acyl-coenzyme A oxidase 4, peroxisomal [K00232; EC 1.3.3.6]
130820171: acyl-coenzyme A oxidase 2, peroxisomal [K00232; EC 1.3.3.6]
130806765: acyl-coenzyme A oxidase 3, peroxisomal-like [K00232; EC 1.3.3.6]
130801245: peroxisomal acyl-coenzyme A oxidase 1 [K00232; EC 1.3.3.6]
130827900: 3-ketoacyl-CoA thiolase 2, peroxisomal [K07513; EC 2.3.1.16]
130813140: 3-ketoacyl CoA thiolase 1, peroxisomal-like isoform X1 [K07513; EC 2.3.1.16]
130803889: peroxisomal 2,4-dienoyl-CoA reductase [(3E)-enoyl-CoA-producing] [K13237; EC 1.3.1.124]
130808640: delta(3,5)-Delta(2,4)-dienoyl-CoA isomerase, peroxisomal [K12663; EC 5.3.3.21]
130820309: ABC transporter D family member 1-like isoform X1 [K25819; EC 7.6.2.4]
130808831: ABC transporter D family member 1-like [K25819; EC 7.6.2.4]
130818990: long chain acyl-CoA synthetase 7, peroxisomal [K01897; EC 6.2.1.3]
130806034: long chain acyl-CoA synthetase 8 [K01897; EC 6.2.1.3]
130809607: long chain acyl-CoA synthetase 4-like [K01897; EC 6.2.1.3]
130809862: long chain acyl-CoA synthetase 9, chloroplastic [K01897; EC 6.2.1.3]
130799585: long chain acyl-CoA synthetase 4-like [K01897; EC 6.2.1.3]
130799896: long chain acyl-CoA synthetase 1-like isoform X1 [K01897; EC 6.2.1.3]
130828356: probable CoA ligase CCL6 [K01897; EC 6.2.1.3]
130800856: long chain acyl-CoA synthetase 4-like [K01897; EC 6.2.1.3]
130814508: probable acyl-activating enzyme 16, chloroplastic [K01897; EC 6.2.1.3]
130823790: nudix hydrolase 19, chloroplastic [K03426; EC 3.6.1.22]
130814779: uncharacterized protein LOC130814779 isoform X1 [K01578; EC 4.1.1.9]
130821225: fatty acyl-CoA reductase 2, chloroplastic [K13356; EC 1.2.1.84]
130824347: fatty acyl-CoA reductase 3-like [K13356; EC 1.2.1.84]
130827541: alcohol-forming fatty acyl-CoA reductase-like isoform X1 [K13356; EC 1.2.1.84]
130812605: alcohol-forming fatty acyl-CoA reductase-like [K13356; EC 1.2.1.84]
130816092: alcohol-forming fatty acyl-CoA reductase-like [K13356; EC 1.2.1.84]
130816093: fatty acyl-CoA reductase 3-like isoform X1 [K13356; EC 1.2.1.84]
130828086: mevalonate kinase [K00869; EC 2.7.1.36]
130828152: serine--glyoxylate aminotransferase [K00830; EC 2.6.1.44, 2.6.1.45, 2.6.1.51]
130825439: isocitrate dehydrogenase [NADP]-like isoform X1 [K00031; EC 1.1.1.42]
130810290: isocitrate dehydrogenase [NADP]-like [K00031; EC 1.1.1.42]
130801266: isocitrate dehydrogenase [NADP] [K00031; EC 1.1.1.42]
130825474: probable sarcosine oxidase [K00306; EC 1.5.3.1, 1.5.3.7]
130797080: hydroxymethylglutaryl-CoA lyase, mitochondrial [K01640; EC 4.1.3.4]
130826099: uncharacterized protein LOC130826099 [K01640; EC 4.1.3.4]
130818209: glycolate oxidase [K11517; EC 1.1.3.15]
130823105: glycolate oxidase 1-like [K11517; EC 1.1.3.15]
130823106: glycolate oxidase 1-like [K11517; EC 1.1.3.15]
130827594: peroxisomal (S)-2-hydroxyacid oxidase GLO4 [K11517; EC 1.1.3.15]
130828899: glycolate oxidase-like [K11517; EC 1.1.3.15]
130797417: catalase-2-like [K03781; EC 1.11.1.6]
130810457: catalase-like [K03781; EC 1.11.1.6]
130810458: catalase-2 [K03781; EC 1.11.1.6]
130818957: superoxide dismutase [Cu-Zn] [K04565; EC 1.15.1.1]
130806260: superoxide dismutase [Cu-Zn], chloroplastic [K04565; EC 1.15.1.1]
130815368: superoxide dismutase [Cu-Zn] 2 isoform X1 [K04565; EC 1.15.1.1]
130804715: superoxide dismutase [Fe], chloroplastic-like isoform X1 [K04564; EC 1.15.1.1]
130812912: superoxide dismutase [Fe] 3, chloroplastic isoform X1 [K04564; EC 1.15.1.1]
130817798: superoxide dismutase [Mn], mitochondrial-like [K04564; EC 1.15.1.1]
130828765: xanthine dehydrogenase 1-like isoform X1 [K00106; EC 1.17.1.4, 1.17.3.2]
130828882: xanthine dehydrogenase 1-like [K00106; EC 1.17.1.4, 1.17.3.2]
130823771: tropinone reductase-like 3 [K11147; EC 1.1.-.-]
130814963: tropinone reductase-like 3 isoform X1 [K11147; EC 1.1.-.-]
